Glycogen biosynthesis in Ciceribacter ferrooxidans

Class: Glycan biosynthesis. Proteins placed by automatic annotation (unreviewed entries).

Member: glucose-1-phosphate adenylyltransferase (EC 2.7.7.27). Genes: glgC (EUU22_23325, A0A4Q2SAU1)
  alpha-D-glucose 1-phosphate + ATP + H(+) = ADP-alpha-D-glucose + diphosphate [RHEA:12120]
Member: starch synthase (EC 2.4.1.21). Genes: glgA (EUU22_00805, A0A4Q2TWL2), glgA (EUU22_23320, A0A4V1RM06)
  [(1->4)-alpha-D-glucosyl](n) + ADP-alpha-D-glucose = [(1->4)-alpha-D-glucosyl](n+1) + ADP + H(+) [RHEA:18189]
Other members. Genes: glgB (EUU22_23330, A0A4Q2SAF6)
